Organism: Cryobacterium luteum. Proteins placed by automatic annotation (unreviewed entries).

Sub-pathway: L-isoleucine from 2-oxobutanoate
Step 1 of 4: acetolactate synthase (EC 2.2.1.6). Genes: ilvN (E3O10_08910, A0A1H8ECW2), E3O10_08905 (A0A1H8ED70)
  2 pyruvate + H(+) = (2S)-2-acetolactate + CO2 [RHEA:25249]
Step 2 of 4: ketol-acid reductoisomerase (NADP(+)) (EC 1.1.1.86); ketol-acid reductoisomerase [NAD(P)(+)] (EC 1.1.1.383). Genes: ilvC (E3O10_08915, A0A1H8EE42)
  (2R)-2,3-dihydroxy-3-methylbutanoate + NADP(+) = (2S)-2-acetolactate + NADPH + H(+) [RHEA:22068]
  (2R,3R)-2,3-dihydroxy-3-methylpentanoate + NADP(+) = (S)-2-ethyl-2-hydroxy-3-oxobutanoate + NADPH + H(+) [RHEA:13493]
Step 3 of 4: dihydroxy-acid dehydratase (EC 4.2.1.9). Genes: ilvD (E3O10_08900, A0A1H8EEV2)
  (2R,3R)-2,3-dihydroxy-3-methylpentanoate = (S)-3-methyl-2-oxopentanoate + H2O [RHEA:27694]
  (2R)-2,3-dihydroxy-3-methylbutanoate = 3-methyl-2-oxobutanoate + H2O [RHEA:24809]
Step 4 of 4: branched-chain-amino-acid transaminase (EC 2.6.1.42). Genes: E3O10_08970 (A0A1H8EEE5)
  L-leucine + 2-oxoglutarate = 4-methyl-2-oxopentanoate + L-glutamate [RHEA:18321]
  L-valine + 2-oxoglutarate = 3-methyl-2-oxobutanoate + L-glutamate [RHEA:24813]
  L-isoleucine + 2-oxoglutarate = (S)-3-methyl-2-oxopentanoate + L-glutamate [RHEA:24801]

Pathway: L-isoleucine biosynthesis (amino-acid biosynthesis) in Cryobacterium luteum.
